Pyrimidine biosynthesis in Jeotgalibacillus malaysiensis

Genome GCF_000818095.1 (Bacilli); 9 of 10 orthologous groups present.

- PyrB, Asparta (COG0540; Hte carbamoyltransferase, catalytic subunit): JMA_RS08010 (WP_039808765.1, 301 aa)
- AllB, Dihydroorotase (COG0044; EC 3.5.2.3): JMA_RS08015 (WP_039808767.1, 422 aa), JMA_RS16685 (WP_039812390.1, 390 aa)
  (S)-dihydroorotate + H2O = N-carbamoyl-L-aspartate + H(+)
- PyrD, Dihydroorotate dehydrogenase (COG0167; EC 1.3.5.2): JMA_RS08035 (WP_039808774.1, 312 aa)
  (S)-dihydroorotate + a quinone = orotate + a quinol
- PyrE, Orotate phosphoribosyltransferase (COG0461; EC 2.4.2.10): JMA_RS08045 (WP_039808778.1, 202 aa)
  orotidine 5'-phosphate + diphosphate = orotate + 5-phospho-alpha-D-ribose 1-diphosphate
- PyrF, Orotidine-5'-phosphate decarboxylase (COG0284; EC 4.1.1.23): JMA_RS08040 (WP_039808776.1, 234 aa)
  orotidine 5'-phosphate + H(+) = UMP + CO2
- Adk, Adenylate kinase (COG0563; EC 2.7.4.3): JMA_RS00860 (WP_039806318.1, 216 aa), JMA_RS03780 (WP_039807255.1, 169 aa), JMA_RS21935 (WP_052268520.1, 98 aa)
  AMP + ATP = 2 ADP
- PyrH, Uridylate kinase (COG0528; EC 2.7.4.22): JMA_RS08490 (WP_039808937.1, 241 aa)
  UMP + ATP = UDP + ADP
- Ndk, Nucleoside diphosphate kinase (COG0105; EC 2.7.4.6): JMA_RS09765 (WP_039809408.1, 148 aa)
  (1) a ribonucleoside 5'-diphosphate + ATP = a ribonucleoside 5'-triphosphate + ADP. (2) a 2'-deoxyribonucleoside 5'-diphosphate + ATP = a 2'-deoxyribonucleoside 5'-triphosphate + ADP
- PyrG, CTP synthase (UTP-ammonia lyase) (COG0504; EC 6.3.4.2): JMA_RS14960 (WP_039811626.1, 532 aa)
  UTP + L-glutamine + ATP + H2O = CTP + L-glutamate + ADP + phosphate + 2 H(+)
Not found in this genome: PyrC (COG0418)
